L-valine biosynthesis in Pseudoxanthomonas taiwanensis J19

Class: Amino-acid biosynthesis. Proteins placed by automatic annotation (unreviewed entries).

Sub-pathway: L-valine from pyruvate
Step 1 of 4: acetolactate synthase (EC 2.2.1.6). Genes: L613_000700000140 (A0A562D4V2)
  2 pyruvate + H(+) = (2S)-2-acetolactate + CO2 [RHEA:25249]
Step 2 of 4: ketol-acid reductoisomerase (NADP(+)) (EC 1.1.1.86); ketol-acid reductoisomerase [NAD(P)(+)] (EC 1.1.1.383). Genes: ilvC (L613_000700000150, A0A562D4S0)
  (2R)-2,3-dihydroxy-3-methylbutanoate + NADP(+) = (2S)-2-acetolactate + NADPH + H(+) [RHEA:22068]
  (2R,3R)-2,3-dihydroxy-3-methylpentanoate + NADP(+) = (S)-2-ethyl-2-hydroxy-3-oxobutanoate + NADPH + H(+) [RHEA:13493]
Step 3 of 4: dihydroxy-acid dehydratase (EC 4.2.1.9). Genes: ilvD (L613_000700000160, A0A562D4T9)
  (2R,3R)-2,3-dihydroxy-3-methylpentanoate = (S)-3-methyl-2-oxopentanoate + H2O [RHEA:27694]
  (2R)-2,3-dihydroxy-3-methylbutanoate = 3-methyl-2-oxobutanoate + H2O [RHEA:24809]
